Organism: Thermoflexus hugenholtzii, genome GCF_018771565.1 (Chloroflexota); 4 of 5 orthologous groups of one pathway present.

- XapA, Purine nucleoside phosphorylase (COG0005; EC 2.4.2.1): KNN16_RS10215 (WP_299284569.1, 293 aa), KNN16_RS13845 (WP_303897672.1, 293 aa)
  (1) a purine D-ribonucleoside + phosphate = a purine nucleobase + alpha-D-ribose 1-phosphate. (2) a purine 2'-deoxy-D-ribonucleoside + phosphate = a purine nucleobase + 2-deoxy-alpha-D-ribose 1-phosphate
- Apt, Adenine/guanine phosphoribosyltransferases (COG0503; EC 2.4.2.7): KNN16_RS05430 (WP_303899687.1, 198 aa), KNN16_RS10345 (WP_088571906.1, 191 aa)
  AMP + diphosphate = 5-phospho-alpha-D-ribose 1-diphosphate + adenine
- HptA, Hypoxanthine-guanine phosphoribosyltransferase (COG0634; EC 2.4.2.8): KNN16_RS11810 (WP_299282990.1, 176 aa), KNN16_RS14030 (WP_303897713.1, 195 aa)
  IMP + diphosphate = hypoxanthine + 5-phospho-alpha-D-ribose 1-diphosphate
- Hpt1, Hypoxanthine phosphoribosyltransferase (COG2236; EC  2.4.2.8;EC 2.4.2.22): KNN16_RS14365 (WP_088569787.1, 166 aa)
  IMP + diphosphate = hypoxanthine + 5-phospho-alpha-D-ribose 1-diphosphate; XMP + diphosphate = xanthine + 5-phospho-alpha-D-ribose 1-diphosphate
Not found in this genome: DeoD (COG0813)

Pathway or system: Purine salvage.
